Organism: Drosophila melanogaster

Receptors in cell-cell communication lists:
- wit: listed by FlyPhoneDB2; other; moderate rank; prediction

Ligand: tok
Protein name: Protein tolkin